EMBL GEMs Actinomadura rifamycini DSM 43936: Oxidative Phosphorylation
Organism: Actinomadura rifamycini DSM 43936
21 reactions and 52 genes.
The model file names no subsystems; reactions are grouped by the subsystem or pathway that their identifiers have in BiGG, VMH, KEGG or MetaCyc, so a group may be only a fragment of its pathway.

1. Cytochrome oxidase bd (ubiquinol-8: 2 protons) (CYTBD)
   2 H+ [cytosol] + 0.5 O2 [cytosol] + Ubiquinol-8 [cytosol] → H2O [cytosol] + Ubiquinone-8 [cytosol] + 2 H+ [extracellular space]
   Genes: WP_026404696.1 and WP_026404697.1 and WP_051300476.1 and WP_084550069.1

2. Glucose dehydrogenase (ubiquinone-8 as acceptor) (periplasm) (GLCDpp)
   Ubiquinone-8 [cytosol] + D-Glucose [periplasm] + H2O [periplasm] → Ubiquinol-8 [cytosol] + D-Gluconate [periplasm] + H+ [periplasm]
   Genes: WP_026403871.1 or WP_051301360.1

3. L-Lactate dehydrogenase (ubiquinone) (L_LACD2), EC 1.1.2.3
   L-Lactate + Ubiquinone-8 → Pyruvate + Ubiquinol-8  (cytosol)
   Genes: WP_026404967.1 or (WP_026404645.1 and WP_026404646.1 and WP_034520246.1)

4. Pyruvate oxidase (POX)
   H2O + Pyruvate + Ubiquinone-8 → Acetate + CO2 + Ubiquinol-8  (cytosol)
   Genes: WP_026402682.1 or WP_026404538.1

5. NADH2r
   H+ + Nicotinamide adenine dinucleotide - reduced + Ubiquinone → Nicotinamide adenine dinucleotide + Ubiquinol  (cytosol)
   Genes: WP_026403309.1 and WP_026403310.1 and WP_026403311.1 and WP_026403312.1 and WP_026403313.1 and WP_026403315.1 and WP_026403316.1 and WP_026403317.1 and WP_026403318.1 and WP_026403319.1 and WP_026403320.1 and WP_026403321.1 and WP_034521110.1 and WP_051300893.1

6. NADH dehydrogenase (ubiquinone-8 ) (NADH5)
   H+ + Nicotinamide adenine dinucleotide - reduced + Ubiquinone-8 → Nicotinamide adenine dinucleotide + Ubiquinol-8  (cytosol)
   Genes: WP_034517675.1 or (WP_026403309.1 and WP_026403310.1 and WP_026403311.1 and WP_026403312.1 and WP_026403313.1 and WP_026403315.1 and WP_026403316.1 and WP_026403317.1 and WP_026403318.1 and WP_026403319.1 and WP_026403320.1 and WP_026403321.1 and WP_034521110.1 and WP_051300893.1)

7. NADPH Quinone Reductase (Ubiquinone-8) (NADPHQR2)
   H+ + Nicotinamide adenine dinucleotide phosphate - reduced + Ubiquinone-8 → Nicotinamide adenine dinucleotide phosphate + Ubiquinol-8  (cytosol)
   Genes: WP_026401448.1 or WP_026404622.1

8. NAD transhydrogenase (NADTRHD), EC 1.6.1.3
   Nicotinamide adenine dinucleotide + Nicotinamide adenine dinucleotide phosphate - reduced → Nicotinamide adenine dinucleotide - reduced + Nicotinamide adenine dinucleotide phosphate  (cytosol)
   Genes: WP_026404468.1

9. Nitrate reductase (Ubiquinol-8) (NO3R1)
   2 H+ [cytosol] + Nitrate [cytosol] + Ubiquinol-8 [cytosol] → H2O [cytosol] + Nitrite [cytosol] + Ubiquinone-8 [cytosol] + 2 H+ [extracellular space]
   Genes: WP_026401532.1 and WP_026401533.1 and WP_051300398.1 and WP_084549964.1

10. Nitrite Reductase (NADH) (NTRIR2x), EC 1.7.1.4
   5 H+ + 3 Nicotinamide adenine dinucleotide - reduced + Nitrite → 2 H2O + 3 Nicotinamide adenine dinucleotide + Ammonium  (cytosol)
   Genes: (WP_026400950.1 and WP_034517248.1) or (WP_026400479.1 and WP_026401686.1 and WP_084550051.1)

11. QRr
   H+ + Nicotinamide adenine dinucleotide phosphate - reduced + Ubiquinone → Nicotinamide adenine dinucleotide phosphate + Ubiquinol  (cytosol)
   Genes: WP_051301306.1

12. Thioredoxin reductase (NADPH) (TRDR), EC 1.8.1.9
   H+ + Nicotinamide adenine dinucleotide phosphate - reduced + Oxidized thioredoxin → Nicotinamide adenine dinucleotide phosphate + Reduced thioredoxin  (cytosol)
   Genes: WP_026402137.1 or WP_026403990.1 or WP_034516551.1 or (WP_026403654.1 and WP_034516267.1)

13. CYO1a
   2 H+ [cytosol] + 2 Ferricytochrome c [cytosol] + Ubiquinol [cytosol] → 2 H+ [extracellular space] + 2 Ferrocytochrome c C42H53FeN8O6S2 [cytosol] + Ubiquinone [cytosol]
   Genes: WP_026405714.1 and WP_026405715.1 and WP_026405716.1

14. CYO1b
   0.5 O2 + 2 Ferrocytochrome c C42H53FeN8O6S2 → H2O + 2 Ferricytochrome c  (cytosol)
   Genes: WP_026405704.1 and WP_034521579.1 and WP_034521966.1 and WP_051301516.1

15. Dimethyl sulfoxide reductase (Demethylmenaquinol 8) (DMSOR2e)
   2-Demethylmenaquinol 8 [cytosol] + Dimethyl sulfoxide [extracellular space] → 2-Demethylmenaquinone 8 [cytosol] + Dimethyl sulfide [extracellular space] + H2O [extracellular space]

16. NADH dehydrogenase (demethylmenaquinone-8 & 0 protons) (NADH9)
   2-Demethylmenaquinone 8 + H+ + Nicotinamide adenine dinucleotide - reduced → 2-Demethylmenaquinol 8 + Nicotinamide adenine dinucleotide  (cytosol)
   Genes: WP_026403309.1 and WP_026403310.1 and WP_026403311.1 and WP_026403312.1 and WP_026403313.1 and WP_026403315.1 and WP_026403316.1 and WP_026403317.1 and WP_026403318.1 and WP_026403319.1 and WP_026403320.1 and WP_026403321.1 and WP_034521110.1 and WP_051300893.1

17. NADPH Quinone Reductase (2-Demethylmenaquinone-8) (NADPHQR4)
   2-Demethylmenaquinone 8 + H+ + Nicotinamide adenine dinucleotide phosphate - reduced → 2-Demethylmenaquinol 8 + Nicotinamide adenine dinucleotide phosphate  (cytosol)
   Genes: WP_026401448.1

18. L-Lactate dehydrogenase (menaquinone) (L_LACD3), EC 1.1.2.3
   L-Lactate + Menaquinone 8 → Menaquinol 8 + Pyruvate  (cytosol)
   Genes: WP_026404967.1 or (WP_026404645.1 and WP_026404646.1 and WP_034520246.1)

19. Nitrate reductase (Menaquinol-8) (NO3R2)
   2 H+ [cytosol] + Menaquinol 8 [cytosol] + Nitrate [cytosol] → H2O [cytosol] + Menaquinone 8 [cytosol] + Nitrite [cytosol] + 2 H+ [extracellular space]
   Genes: WP_026401532.1 and WP_026401533.1 and WP_051300398.1 and WP_084549964.1

20. NADH dehydrogenase (menaquinone-8 & 0 protons) (NADH10)
   H+ + Menaquinone 8 + Nicotinamide adenine dinucleotide - reduced → Menaquinol 8 + Nicotinamide adenine dinucleotide  (cytosol)
   Genes: WP_026403309.1 and WP_026403310.1 and WP_026403311.1 and WP_026403312.1 and WP_026403313.1 and WP_026403315.1 and WP_026403316.1 and WP_026403317.1 and WP_026403318.1 and WP_026403319.1 and WP_026403320.1 and WP_026403321.1 and WP_034521110.1 and WP_051300893.1

21. NADPH Quinone Reductase (Menaquinone-8) (NADPHQR3)
   H+ + Menaquinone 8 + Nicotinamide adenine dinucleotide phosphate - reduced → Menaquinol 8 + Nicotinamide adenine dinucleotide phosphate  (cytosol)
   Genes: WP_026401448.1